# Uridine phosphorylase 2 (CG6330, isoform B, Dmel\CG6330, UniProt Q8IMQ8)

Organism: Drosophila melanogaster
EC: 2.4.2.3

## Reactions catalysed
Uridine + Phosphate => Uracil + Ribose 1-phosphate